# DNA replication - Spirosoma taeanense
KEGG pathway stae03030
Organism: Spirosoma taeanense (Prokaryotes > Bacteria > Bacteroidota > Spirosoma)
Genes are placed on KEGG's reference pathway by orthology. The organism may not use every step.
Only part of this genome's gene assignments is listed here.
Class: Genetic Information Processing > Replication and repair

Genes:
* ligA (HNV11_15205): NAD-dependent DNA ligase LigA [K01972; EC 6.5.1.2]
* dnaB (HNV11_11535): replicative DNA helicase [K02314; EC 5.6.2.3]
* HNV11_19530: DNA primase [K02316; EC 2.7.7.101]
* dnaE (HNV11_09325): DNA polymerase III subunit alpha [K02337; EC 2.7.7.7]
* dnaN (HNV11_01725): DNA polymerase III subunit beta [K02338; EC 2.7.7.7]
* holA (HNV11_11910): DNA polymerase III subunit delta [K02340; EC 2.7.7.7]
* holB (HNV11_02790): DNA polymerase III subunit delta' [K02341; EC 2.7.7.7]
* HNV11_00070: 3'-5' exonuclease [K02342; EC 2.7.7.7]
* HNV11_09245: 3'-5' exonuclease [K02342; EC 2.7.7.7]
* HNV11_22910: 3'-5' exonuclease [K02342; EC 2.7.7.7]
* HNV11_19195: DNA polymerase III subunit gamma/tau [K02343; EC 2.7.7.7]
* ssb (HNV11_15350): single-strand DNA-binding protein [K03111]
* ssb (HNV11_19480): single-strand DNA-binding protein [K03111]
* HNV11_07860: ribonuclease H [K03469; EC 3.1.26.4]
* HNV11_01975: ribonuclease HII [K03470; EC 3.1.26.4]
